Pathway: Tyrosine metabolism - Candidatus Mycobacterium wuenschmannii
KEGG pathway mwu00350
Organism: Candidatus Mycobacterium wuenschmannii (Prokaryotes > Bacteria > Actinomycetota > Mycobacterium)
The steps and any description are KEGG's general ones. This genome's genes are matched to them by orthology.
Class: Metabolism > Amino acid metabolism

## Reactions
- L-Tyrosine <=> 3-(4-Hydroxyphenyl)pyruvate. L-Tyrosine + 2-Oxoglutarate <=> 3-(4-Hydroxyphenyl)pyruvate + L-Glutamate (R00734, EC 2.6.1.9). Catalysed by histidinol-phosphate aminotransferase: PT015_04665, PT015_16715, cobC (PT015_07370).
- Homogentisate => 4-Maleylacetoacetate. Homogentisate + Oxygen <=> 4-Maleylacetoacetate (R02519, EC 1.13.11.5). Catalysed by homogentisate 1,2-dioxygenase: PT015_00075.
- 3,4-Dihydroxyphenylacetaldehyde => 3,4-Dihydroxyphenylacetate. 3,4-Dihydroxyphenylacetaldehyde + NAD+ + H2O <=> 3,4-Dihydroxyphenylacetate + NADH + H+ (R03300, EC 1.2.1.39). Catalysed by phenylacetaldehyde dehydrogenase: PT015_17915.
- 3,4-Dihydroxyphenylacetate => Homovanillate. S-Adenosyl-L-methionine + 3,4-Dihydroxyphenylacetate <=> S-Adenosyl-L-homocysteine + Homovanillate (R03304, EC 2.1.1.6). Catalysed by catechol O-methyltransferase: PT015_05145.
- Tyramine => 4-Hydroxyphenylacetaldehyde. Tyramine + H2O + Oxygen <=> 4-Hydroxyphenylacetaldehyde + Ammonia + Hydrogen peroxide (R02382, EC 1.4.3.4). Catalysed by monoamine oxidase: PT015_17950, PT015_24480.
- 4-Hydroxyphenylacetaldehyde <=> 4-Hydroxyphenylacetate. 4-Hydroxyphenylacetaldehyde + NAD+ + H2O <=> 4-Hydroxyphenylacetate + NADH + H+ (R02695, EC 1.2.1.39). Catalysed by phenylacetaldehyde dehydrogenase: PT015_17915.
- 2,4-Dihydroxyhept-2-enedioate => Succinate semialdehyde. Succinate semialdehyde + Pyruvate <=> 2,4-Dihydroxyhept-2-enedioate (R01647, EC 4.1.2.52). Catalysed by 4-hydroxy-2-oxoheptanedioate aldolase: PT015_09800.
- Succinate semialdehyde => Succinate. Succinate semialdehyde + NAD+ + H2O <=> Succinate + NADH + H+ (R00713, EC 1.2.1.16). Catalysed by succinate-semialdehyde dehydrogenase / glutarate-semialdehyde dehydrogenase: PT015_10555, PT015_19560.
- Succinate semialdehyde => Succinate. Succinate semialdehyde + NADP+ + H2O <=> Succinate + NADPH + H+ (R00714, EC 1.2.1.16, 1.2.1.79). Catalysed by succinate-semialdehyde dehydrogenase / glutarate-semialdehyde dehydrogenase: PT015_10555, PT015_19560.
- Dopamine => 3,4-Dihydroxyphenylacetaldehyde. Dopamine + H2O + Oxygen <=> 3,4-Dihydroxyphenylacetaldehyde + Ammonia + Hydrogen peroxide (R04300, EC 1.4.3.4). Catalysed by monoamine oxidase: PT015_17950, PT015_24480.
- Dopamine => 3-Methoxytyramine. S-Adenosyl-L-methionine + Dopamine <=> S-Adenosyl-L-homocysteine + 3-Methoxytyramine (R04301, EC 2.1.1.6). Catalysed by catechol O-methyltransferase: PT015_05145.
- 3-Methoxytyramine => 3-Methoxy-4-hydroxyphenylacetaldehyde. 3-Methoxytyramine + H2O + Oxygen <=> 3-Methoxy-4-hydroxyphenylacetaldehyde + Hydrogen peroxide + Ammonia (R04890, EC 1.4.3.4). Catalysed by monoamine oxidase: PT015_17950, PT015_24480.
- L-Noradrenaline => 3,4-Dihydroxymandelaldehyde. L-Noradrenaline + H2O + Oxygen <=> 3,4-Dihydroxymandelaldehyde + Ammonia + Hydrogen peroxide (R02532, EC 1.4.3.4). Catalysed by monoamine oxidase: PT015_17950, PT015_24480.
- 3,4-Dihydroxymandelate <=> 3-Methoxy-4-hydroxymandelate. S-Adenosyl-L-methionine + 3,4-Dihydroxymandelate <=> S-Adenosyl-L-homocysteine + 3-Methoxy-4-hydroxymandelate (R04887, EC 2.1.1.6). Catalysed by catechol O-methyltransferase: PT015_05145.
- L-Noradrenaline => L-Normetanephrine. S-Adenosyl-L-methionine + L-Noradrenaline <=> S-Adenosyl-L-homocysteine + L-Normetanephrine (R02534, EC 2.1.1.6). Catalysed by catechol O-methyltransferase: PT015_05145.
- L-Normetanephrine => 3-Methoxy-4-hydroxyphenylglycolaldehyde. L-Normetanephrine + H2O + Oxygen <=> 3-Methoxy-4-hydroxyphenylglycolaldehyde + Ammonia + Hydrogen peroxide (R04893, EC 1.4.3.4). Catalysed by monoamine oxidase: PT015_17950, PT015_24480.
- L-Adrenaline => 3,4-Dihydroxymandelaldehyde. L-Adrenaline + H2O + Oxygen <=> 3,4-Dihydroxymandelaldehyde + Methylamine + Hydrogen peroxide (R02919, EC 1.4.3.4). Catalysed by monoamine oxidase: PT015_17950, PT015_24480.
- L-Adrenaline => L-Metanephrine. S-Adenosyl-L-methionine + L-Adrenaline <=> S-Adenosyl-L-homocysteine + L-Metanephrine (R02920, EC 2.1.1.6). Catalysed by catechol O-methyltransferase: PT015_05145.
- L-Metanephrine => 3-Methoxy-4-hydroxyphenylglycolaldehyde. L-Metanephrine + H2O + Oxygen <=> 3-Methoxy-4-hydroxyphenylglycolaldehyde + Hydrogen peroxide + Methylamine (R04894, EC 1.4.3.4). Catalysed by monoamine oxidase: PT015_17950, PT015_24480.
- 3,4-Dihydroxyphenylethyleneglycol <=> 3,4-Dihydroxymandelaldehyde. 3,4-Dihydroxyphenylethyleneglycol + NAD+ <=> 3,4-Dihydroxymandelaldehyde + NADH + H+ (R04880, EC 1.1.1.1). Catalysed by alcohol dehydrogenase: PT015_13415; S-(hydroxymethyl)glutathione dehydrogenase / alcohol dehydrogenase: PT015_14945; alcohol dehydrogenase, propanol-preferring: PT015_05805, PT015_19715.
- 3,4-Dihydroxyphenylethyleneglycol => 3-Methoxy-4-hydroxyphenylethyleneglycol. S-Adenosyl-L-methionine + 3,4-Dihydroxyphenylethyleneglycol <=> S-Adenosyl-L-homocysteine + 3-Methoxy-4-hydroxyphenylethyleneglycol (R04881, EC 2.1.1.6). Catalysed by catechol O-methyltransferase: PT015_05145.
